O-Antigen nucleotide sugar biosynthesis - Desulfobaculum bizertense
KEGG pathway pbiz00541
Organism: Desulfobaculum bizertense (Prokaryotes > Bacteria > Thermodesulfobacteriota > Desulfobaculum)
Genes are placed on KEGG's reference pathway by orthology. The organism may not use every step.
Class: Metabolism > Glycan biosynthesis and metabolism

dTDP-L-Rha biosynthesis, Glc-1P => dTDP-L-Rha (module M00793, complete in this genome):
Step 1: D-Glucose 1-phosphate => dTDP-glucose. dTTP + D-Glucose 1-phosphate <=> Diphosphate + dTDP-glucose (R02328, EC 2.7.7.24). Catalysed by glucose-1-phosphate thymidylyltransferase: rfbA (LWC08_10550).
Step 2: dTDP-glucose => dTDP-4-oxo-6-deoxy-D-glucose. dTDP-glucose <=> dTDP-4-oxo-6-deoxy-D-glucose + H2O (R06513, EC 4.2.1.46). Catalysed by dTDP-glucose 4,6-dehydratase: rfbB (LWC08_07650).
Step 3: dTDP-4-oxo-6-deoxy-D-glucose <=> dTDP-4-dehydro-beta-L-rhamnose (R06514, EC 5.1.3.13). Catalysed by dTDP-4-dehydrorhamnose 3,5-epimerase: rfbC (LWC08_13645).
Step 4: dTDP-4-dehydro-beta-L-rhamnose => dTDP-L-rhamnose. dTDP-L-rhamnose + NADP+ <=> dTDP-4-dehydro-beta-L-rhamnose + NADPH + H+ (R02777, EC 1.1.1.133). Catalysed by dTDP-4-dehydrorhamnose reductase: rfbD (LWC08_07655).

UDP-GalNAcA biosynthesis, UDP-GlcNAc => UDP-GalNAcA (module M01036, partly present):
Step 1: UDP-N-acetyl-alpha-D-glucosamine => UDP-N-acetyl-2-amino-2-deoxy-D-glucuronate. UDP-N-acetyl-alpha-D-glucosamine + 2 NAD+ + H2O <=> UDP-N-acetyl-2-amino-2-deoxy-D-glucuronate + 2 NADH + 2 H+ (R00421, EC 1.1.1.136). Catalysed by UDP-N-acetyl-D-glucosamine/UDP-N-acetyl-D-galactosamine dehydrogenase: LWC08_10910.
Step 2: UDP-N-acetyl-2-amino-2-deoxy-D-glucuronate <=> UDP-N-acetyl-D-galactosaminuronic acid. Reaction R08706. No gene is listed for this step.
Step 3: From the substrate of step 1: UDP-N-acetyl-alpha-D-glucosamine => UDP-N-acetyl-D-galactosamine. Reaction R00418. No gene is listed for this step.
Step 4: UDP-N-acetyl-D-galactosamine => UDP-N-acetyl-D-galactosaminuronic acid. UDP-N-acetyl-D-galactosamine + 2 NAD+ + H2O <=> UDP-N-acetyl-D-galactosaminuronic acid + 2 NADH + 2 H+ (R06894, EC 1.1.1.-). Catalysed by UDP-N-acetyl-D-glucosamine/UDP-N-acetyl-D-galactosamine dehydrogenase: LWC08_10910.

Further reactions:
* UDP-glucose => UDP-glucuronate. UDP-glucose + H2O + 2 NAD+ <=> UDP-glucuronate + 2 NADH + 2 H+ (R00286, EC 1.1.1.22). Catalysed by UDPglucose 6-dehydrogenase: LWC08_04265.
* CDP-4-dehydro-6-deoxy-D-glucose => CDP-4-dehydro-3,6-dideoxy-D-glucose. CDP-4-dehydro-3,6-dideoxy-D-glucose + NAD+ + H2O <=> CDP-4-dehydro-6-deoxy-D-glucose + NADH + H+ (R03391, EC 1.17.1.1). Catalysed by CDP-4-dehydro-6-deoxyglucose reductase, E1: rfbH (LWC08_15190).
* CDP-4-dehydro-6-deoxy-D-glucose => CDP-4-dehydro-3,6-dideoxy-D-glucose. CDP-4-dehydro-3,6-dideoxy-D-glucose + NADP+ + H2O <=> CDP-4-dehydro-6-deoxy-D-glucose + NADPH + H+ (R03392, EC 1.17.1.1). Catalysed by CDP-4-dehydro-6-deoxyglucose reductase, E1: rfbH.
* D-Mannose 1-phosphate <=> GDP-mannose. GTP + D-Mannose 1-phosphate <=> Diphosphate + GDP-mannose (R00885, EC 2.7.7.13). Catalysed by mannose-1-phosphate guanylyltransferase / mannose-6-phosphate isomerase: LWC08_13650.
* D-Glucose 1-phosphate <=> UDP-glucose. UTP + D-Glucose 1-phosphate <=> Diphosphate + UDP-glucose (R00289, EC 2.7.7.9). Catalysed by UTP--glucose-1-phosphate uridylyltransferase: galU (LWC08_00470).
* N-Acetyl-alpha-D-glucosamine 1-phosphate => UDP-N-acetyl-alpha-D-glucosamine. UTP + N-Acetyl-alpha-D-glucosamine 1-phosphate <=> Diphosphate + UDP-N-acetyl-alpha-D-glucosamine (R00416, EC 2.7.7.23). Catalysed by bifunctional UDP-N-acetylglucosamine pyrophosphorylase / glucosamine-1-phosphate N-acetyltransferase: glmU (LWC08_11030).

Other genes on the map:
* galE (LWC08_05970): UDP-glucose 4-epimerase GalE [K01784; EC 5.1.3.2]
* glf (LWC08_15345): UDP-galactopyranose mutase [K01854; EC 5.4.99.9]
* LWC08_11640: NAD-dependent epimerase [K08679; EC 5.1.3.6]

Modules complete in this genome:
* CMP-KDO biosynthesis, ribulose-5P => CMP-KDO (M00063)
* ADP-LDmanHep biosynthesis, sedoheptulose-7P => ADP-LDmanHep (M00064)
* dTDP-L-Rha biosynthesis, Glc-1P => dTDP-L-Rha (M00793)
